One subsystem of AGORA2 Lachnospiraceae nov ERR1203964, a genome-scale metabolic model of Lachnospiraceae nov ERR1203964, version 2.01: 4 reactions and 4 genes.
Reactions are grouped by the subsystem they have in other AGORA2 strains.

reaction | equation | compartment | EC | gene rule | PMID
acyl-CoA dehydrogenase (butanoyl-CoA) | crotonoyl-CoA(4-) + H+ + NADH <=> Butanoyl-CoA + NAD+ | cytoplasm | 1.3.8.1 | ERR1203964.contigs.RAST.CDS.1435 | -
Phosphate butyryltransferase (EC 2.3.1.19) | Butanoyl-CoA + phosphate <=> Butanoyl phosphate + CoA | cytoplasm | 2.3.1.19 | ERR1203964.contigs.RAST.CDS.2373 | -
Butyrate kinase, reversible | ATP + Butyrate <=> ADP + Butanoyl phosphate | cytoplasm | 2.7.2.7 | ERR1203964.contigs.RAST.CDS.2372 | -
acetoacetyl-CoA reductase reversible | Acetoacetyl-CoA + H+ + NADPH => (S)-3-hydroxybutanoyl-CoA(4-) + NADP+ | cytoplasm | - | ERR1203964.contigs.RAST.CDS.1434 | -

Genes: ERR1203964.contigs.RAST.CDS.1435, ERR1203964.contigs.RAST.CDS.2372, ERR1203964.contigs.RAST.CDS.2373, ERR1203964.contigs.RAST.CDS.1434

Subsystem: Butanoate metabolism